Organism: Leeuwenhoekiella polynyae. Proteins placed by automatic annotation (unreviewed entries).

Sub-pathway: (S)-dihydroorotate from bicarbonate
Step 1 of 3: carbamoyl-phosphate synthase (glutamine-hydrolyzing) (EC 6.3.5.5); glutaminase (EC 3.5.1.2). Genes: carA (DSM02_3562, A0A4Q0NTR3)
  hydrogencarbonate + L-glutamine + 2 ATP + H2O = carbamoyl phosphate + L-glutamate + 2 ADP + phosphate + 2 H(+) [RHEA:18633]
  L-glutamine + H2O = L-glutamate + NH4(+) [RHEA:15889]
Step 2 of 3: aspartate carbamoyltransferase (EC 2.1.3.2). Genes: pyrB (DSM02_2087, A0A4Q0P5E8)
  carbamoyl phosphate + L-aspartate = N-carbamoyl-L-aspartate + phosphate + H(+) [RHEA:20013]

Sub-pathway: orotate from (S)-dihydroorotate (quinone route)
Step 1 of 1: dihydroorotate dehydrogenase (quinone) (EC 1.3.5.2). Genes: pyrD (DSM02_2043, A0A4Q0P5A0)
  (S)-dihydroorotate + a quinone = orotate + a quinol [RHEA:30187]

Sub-pathway: UMP from orotate
Step 1 of 2: orotate phosphoribosyltransferase (EC 2.4.2.10). Genes: pyrE (DSM02_1254, A0A4Q0PEM7)
  orotidine 5'-phosphate + diphosphate = orotate + 5-phospho-alpha-D-ribose 1-diphosphate [RHEA:10380]
Step 2 of 2: orotidine-5'-phosphate decarboxylase (EC 4.1.1.23). Genes: pyrF (DSM02_1281, A0A4Q0PEV4)
  orotidine 5'-phosphate + H(+) = UMP + CO2 [RHEA:11596]

Pathway: UMP biosynthesis via de novo pathway (pyrimidine metabolism) in Leeuwenhoekiella polynyae.
